Organism: Enterococcus aquimarinus. Proteins placed by automatic annotation (unreviewed entries).

Sub-pathway: ppGpp from GTP
Step 1 of 2: GTP diphosphokinase (EC 2.7.6.5). Genes: RU93_GL001719 (A0A1L8QUS7)
  GTP + ATP = guanosine 3'-diphosphate 5'-triphosphate + AMP [RHEA:22088]

Not placed at a step:
Other members. Genes: RU93_GL001288 (A0A1L8QNA0)

Pathway: ppGpp biosynthesis (purine metabolism) in Enterococcus aquimarinus.
